Coenzyme A biosynthesis in Trueperella bialowiezensis

Class: Cofactor biosynthesis. Proteins placed by automatic annotation (unreviewed entries).

Sub-pathway: CoA from (R)-pantothenate
Step 1 of 5: pantothenate kinase (EC 2.7.1.33). Genes: coaA (NCTC13354_00502, A0A3S4Z4K0)
  (R)-pantothenate + ATP = (R)-4'-phosphopantothenate + ADP + H(+) [RHEA:16373]
Step 3 of 5: phosphopantothenoylcysteine decarboxylase (EC 4.1.1.36); phosphopantothenate--cysteine ligase (CTP) (EC 6.3.2.5). Genes: coaBC (NCTC13354_00122, A0A3S4WF24)
  N-[(R)-4-phosphopantothenoyl]-L-cysteine + H(+) = (R)-4'-phosphopantetheine + CO2 [RHEA:16793]
  (R)-4'-phosphopantothenate + L-cysteine + CTP = N-[(R)-4-phosphopantothenoyl]-L-cysteine + CMP + diphosphate + H(+) [RHEA:19397]
Step 4 of 5: pantetheine-phosphate adenylyltransferase (EC 2.7.7.3). Genes: coaD (NCTC13354_01765, A0A3S4VH91)
  (R)-4'-phosphopantetheine + ATP + H(+) = 3'-dephospho-CoA + diphosphate [RHEA:19801]
Step 5 of 5: dephospho-CoA kinase (EC 2.7.1.24). Genes: coaE (NCTC13354_00072, A0A448PBW5)
  3'-dephospho-CoA + ATP = ADP + CoA + H(+) [RHEA:18245]
